Organism: Panthera leo. Proteins placed by automatic annotation (unreviewed entries).

Sub-pathway: (R)-lactate from methylglyoxal
Step 1 of 2: lactoylglutathione lyase (EC 4.4.1.5). Genes: GLO1 (A0A8C9CWT3)
  (R)-S-lactoylglutathione = methylglyoxal + glutathione [RHEA:19069]

Pathway: methylglyoxal degradation (secondary metabolite metabolism) in Panthera leo.
